MapMan bin: Nucleotide metabolism > pyrimidines > de novo biosynthesis > carbamoyl phosphate synthetase heterodimer > large subunit
Species: Quercus lobata
Database: MapMan bin assignment (PLAZA 5.0)
Identifier: 6.2.1.1.1
Parent bin: Nucleotide metabolism > pyrimidines > de novo biosynthesis > carbamoyl phosphate synthetase heterodimer

Genes assigned to this bin (1):
- CARB (carbamoyl phosphate synthetase B)
